Carbohydrate-active enzymes of one genome, by CAZy family (locus or protein name [GenBank protein]).
Glycoside Hydrolases (GH) in 30 proteins; GlycosylTransferases (GT) in 41 proteins; Carbohydrate Esterases (CE) in 7 proteins; Carbohydrate-Binding Modules (CBM) in 11 proteins

GH1
  CBOS2020_11960 [BDB01122.1]
  CBOS2020_27710 (fragment) [BDB02697.1]
  CBOS2020_27700 (fragment) [BDB02696.1]
  CBOS2020_27720 (fragment) [BDB02698.1]
GH4
  CBOS2020_02950 (Glva2) [BDB00221.1]
  CBOS2020_02850 (Glva1) [BDB00211.1]
  CBOS2020_02730 [BDB00199.1]
  CBOS2020_32560 (CelF) [BDB03182.1]
GH13
  CBOS2020_19050 (TreA) [BDB01831.1]
  CBOS2020_15930 (MalL) [BDB01519.1]
GH14+CBM20
  CBOS2020_11970 [BDB01123.1]
GH18
  CBOS2020_07300 (ChiA) [BDB00656.1]
  CBOS2020_27400 [BDB02666.1]
GH18+CBM12
  CBOS2020_15040 (ChiD) [BDB01430.1]
GH18+CBM5+CBM5
  CBOS2020_10810 [BDB01007.1]
GH23
  CBOS2020_31690 [BDB03095.1]
  CBOS2020_29320 [BDB02858.1]
GH30
  CBOS2020_11940 [BDB01120.1]
GH73
  CBOS2020_16840 [BDB01610.1]
  CBOS2020_30120 [BDB02938.1]
GH113
  CBOS2020_12960 [BDB01222.1]
GH170
  CBOS2020_13440 [BDB01270.1]
  CBOS2020_32500 [BDB03176.1]
GHnc
  CBOS2020_26910 [BDB02617.1]
  CBOS2020_13900 [BDB01316.1]
  CBOS2020_05850 (FadG) [BDB00511.1]
  CBOS2020_30100 [BDB02936.1]
GT2
  CBOS2020_19660 [BDB01892.1]
  CBOS2020_19690 [BDB01895.1]
  CBOS2020_24480 [BDB02374.1]
  CBOS2020_26340 [BDB02560.1]
  CBOS2020_26140 [BDB02540.1]
  CBOS2020_17140 [BDB01640.1]
  CBOS2020_19650 [BDB01891.1]
  CBOS2020_26310 [BDB02557.1]
  CBOS2020_19910 [BDB01917.1]
  CBOS2020_25290 [BDB02455.1]
  CBOS2020_12940 [BDB01220.1]
  CBOS2020_03030 [BDB00229.1]
  CBOS2020_30280 (fragment) [BDB02954.1]
GT2+GT4
  CBOS2020_19920 [BDB01918.1]
GT4
  CBOS2020_26170 [BDB02543.1]
  CBOS2020_26150 [BDB02541.1]
  CBOS2020_01020 [BDB00028.1]
  CBOS2020_01070 [BDB00033.1]
  CBOS2020_29960 [BDB02922.1]
  CBOS2020_29940 [BDB02920.1]
  CBOS2020_35090 [BDB03435.1]
  CBOS2020_29930 [BDB02919.1]
  CBOS2020_29980 [BDB02924.1]
GT26
  CBOS2020_29890 (TagA) [BDB02915.1]
GT28
  CBOS2020_26650 (MurG) [BDB02591.1]
  CBOS2020_01200 [BDB00046.1]
GT51
  CBOS2020_36550 [BDB03581.1]
  CBOS2020_29790 (PbpA) [BDB02905.1]
GT84+GH189+GH94
  CBOS2020_32290 [BDB03155.1]
GT100
  CBOS2020_25960 [BDB02522.1]
GT111
  CBOS2020_25970 [BDB02523.1]
GT119
  CBOS2020_06370 [BDB00563.1]
  CBOS2020_14440 (FtsW) [BDB01370.1]
  CBOS2020_32980 [BDB03224.1]
  CBOS2020_29170 (MrdB) [BDB02843.1]
GT121
  CBOS2020_29950 (Wzy_1) [BDB02921.1]
GT132
  CBOS2020_30000 (Wzy_2) [BDB02926.1]
GTnc
  CBOS2020_25940 [BDB02520.1]
  CBOS2020_26110 [BDB02537.1]
  CBOS2020_29990 [BDB02925.1]
CE4
  CBOS2020_27090 [BDB02635.1]
  CBOS2020_26860 [BDB02612.1]
  CBOS2020_03560 [BDB00282.1]
  CBOS2020_02140 [BDB00140.1]
  CBOS2020_30580 [BDB02984.1]
  CBOS2020_29880 (PdaA) [BDB02914.1]
CE9
  CBOS2020_27420 (NagA) [BDB02668.1]
CBM5
  CBOS2020_20030 [BDB01929.1]
CBM12
  CBOS2020_18750 [BDB01801.1]
CBM13+CBM13
  CBOS2020_38400 (Ha33) [BDB03766.1]
CBM50
  CBOS2020_19260 [BDB01852.1]
  CBOS2020_16720 [BDB01598.1]
  CBOS2020_13710 [BDB01297.1]
  CBOS2020_01110 [BDB00037.1]
CBM50+CBM50+GH18
  CBOS2020_12060 [BDB01132.1]

The entry described above is Clostridium botulinum Osaka2020.